Organism: Thermoanaerobacter brockii subsp. finnii Ako-1. Proteins placed by automatic annotation (unreviewed entries).

Member: pyridoxal 5'-phosphate synthase (glutamine hydrolyzing) (EC 4.3.3.6). Genes: pdxS (Thebr_1596, E8UV35)
  aldehydo-D-ribose 5-phosphate + D-glyceraldehyde 3-phosphate + L-glutamine = pyridoxal 5'-phosphate + L-glutamate + phosphate + 3 H2O + H(+) [RHEA:31507]
Member: pyridoxal 5'-phosphate synthase (glutamine hydrolyzing) (EC 4.3.3.6); glutaminase (EC 3.5.1.2). Genes: pdxT (Thebr_1595, E8UV34)
  aldehydo-D-ribose 5-phosphate + D-glyceraldehyde 3-phosphate + L-glutamine = pyridoxal 5'-phosphate + L-glutamate + phosphate + 3 H2O + H(+) [RHEA:31507]
  L-glutamine + H2O = L-glutamate + NH4(+) [RHEA:15889]

Pathway: pyridoxal 5'-phosphate biosynthesis (cofactor biosynthesis) in Thermoanaerobacter brockii subsp. finnii Ako-1.
